# Cytoskeleton in muscle cells - Mesitornis unicolor (brown roatelo)
KEGG pathway mui04820
Organism: Mesitornis unicolor (brown roatelo) (Eukaryotes > Animals > Birds > other Neoaves)
The steps and any description are KEGG's general ones. This genome's genes are matched to them by orthology.
Class: Cellular Processes > Cell motility

Genes
  COL1A2 (104539333): collagen alpha-2(I) chain [K06236]
  COL3A1 (104536788): collagen alpha-1(III) chain [K19720]
  104536423: collagen alpha-2(V) chain-like [K19721]
  104548662: collagen alpha-1(V) chain [K19721]
  104545575: collagen alpha-3(IX) chain-like [K08131]
  COL9A2 (104540533): collagen alpha-2(IX) chain [K08131]
  COL9A1 (104541350): collagen alpha-1(IX) chain [K08131]
  DCN (104536039): decorin [K04660]
  104540559: versican core protein-like [K06793]
  COL6A6 (104539953): LOW QUALITY PROTEIN: collagen alpha-6(VI) chain [K06238]
  COL6A1 (104540353): collagen alpha-1(VI) chain [K06238]
  COL6A2 (104546817): collagen alpha-2(VI) chain [K06238]
  COL6A3 (104535952): collagen alpha-3(VI) chain [K06238]
  THBS1 (104538813): thrombospondin-1 [K16857]
  104533212: thrombospondin-2 [K04659]
  THBS4 (104544707): thrombospondin-4 [K04659]
  COMP (104536536): cartilage oligomeric matrix protein [K04659]
  FBN3 (104548253): fibrillin-3 [K23342]
  COL4A5 (104539881): collagen alpha-5(IV) chain [K06237]
  104541012: LOW QUALITY PROTEIN: collagen alpha-1(IV) chain-like [K06237]
  COL4A2 (104541480): collagen alpha-2(IV) chain [K06237]
  COL4A4 (104537615): collagen alpha-4(IV) chain [K06237]
  104538661: collagen alpha-3(IV) chain-like [K06237]
  104536043: LOW QUALITY PROTEIN: fibulin-2-like [K17307]
  FBLN1 (104536699): fibulin-1 [K17307]
  HSPG2 (104536283): LOW QUALITY PROTEIN: basement membrane-specific heparan sulfate proteoglycan core protein [K06255]
  FN1 (104548967): fibronectin [K05717]
  SDC1 (104539925): syndecan-1 [K06257]
  SDC2 (104536995): syndecan-2 [K16336]
  SDC3 (104544668): syndecan-3 [K16337]
  SDC4 (104542011): syndecan-4 [K16338]
  104542880: LOW QUALITY PROTEIN: agrin-like [K06254]
  104540331: desmocollin-1-like [K07601]
  104536870: desmoglein-2-like [K07597]
  PKP2 (104540293): plakophilin-2 [K12642]
  JUP (104537682): LOW QUALITY PROTEIN: junction plakoglobin [K10056]
  DSP (104533813): desmoplakin [K10381]
  VIM (104540283): vimentin [K07606]
  DES (104539052): desmin [K07610]
  LAMA1 (104543709): laminin subunit alpha-1 [K05637]
  ITGA1 (104548800): integrin alpha-1 [K06480]
  ITGA2 (104540571): integrin alpha-2 [K06481]
  ITGA8 (104546987): integrin alpha-8 [K06584]
  ITGA9 (104542848): integrin alpha-9 [K06585]
  ITGA11 (104545188): integrin alpha-11 [K06587]
  ITGAV (104538623): integrin alpha-V [K06487]
  ITGB1 (104542678): integrin beta-1 [K05719]
  ITGB3 (104537504): integrin beta-3 [K06493]
  ITGB4 (104537218): integrin beta-4 [K06525]
  ITGB5 (104541364): integrin beta-5 [K06588]
  ITGB6 (104533278): integrin beta-6 [K06589]
  ITGB8 (104540820): integrin beta-8 [K06591]
  ACTN2 (104543958): alpha-actinin-2 [K21073]
  104535615: actin, cytoplasmic type 5 isoform X1 [K05692]
  104539636: LOW QUALITY PROTEIN: actin, cytoplasmic 1-like [K05692]
  104538689: actin, cytoplasmic 1-like [K05692]
  104537849: actin, gamma-enteric smooth muscle [K12315]
  DAG1 (104548711): LOW QUALITY PROTEIN: dystroglycan [K06265]
  SGCE (104534901): epsilon-sarcoglycan [K27061]
  SGCB (104535104): beta-sarcoglycan [K12566]
  104544467: delta-sarcoglycan [K12563]
  104533275: gamma-sarcoglycan [K12564]
  104547609: gamma-sarcoglycan-like [K12564]
  SSPN (104542423): LOW QUALITY PROTEIN: sarcospan [K22194]
  SNTB1 (104540008): beta-1-syntrophin [K24064]
  104541502: LOW QUALITY PROTEIN: dystrobrevin alpha-like [K26998]
  104546929: sodium/potassium-transporting ATPase subunit alpha-1 [K01539; EC 7.2.2.13]
  ATP1B3 (104534703): sodium/potassium-transporting ATPase subunit beta-3 [K01540]
  ATP1B4 (104546175): protein ATP1B4 [K01540]
  ATP1B1 (104538662): sodium/potassium-transporting ATPase subunit beta-1 [K01540]
  ANK3 (104545741): ankyrin-3 [K09259]
  SPTAN1 (104548654): spectrin alpha chain, non-erythrocytic 1 isoform X1 [K06114]
  SPTBN5 (104544313): LOW QUALITY PROTEIN: spectrin beta chain, non-erythrocytic 5 [K06115]
  SPTBN1 (104540264): spectrin beta chain, non-erythrocytic 1 isoform X1 [K06115]
  CSRP1 (104539029): cysteine and glycine-rich protein 1 isoform X1 [K09377]
  CSRP3 (104545396): cysteine and glycine-rich protein 3 [K09377]
  CSRP2 (104546509): cysteine and glycine-rich protein 2 isoform X1 [K09377]
  104544233: myosin heavy chain, skeletal muscle, adult [K24220]
  104545006: myosin-6-like [K24220]
  104545249: myosin-13 [K24220]
  104540819: myosin-3-like [K24220]
  MYH7B (104548650): LOW QUALITY PROTEIN: myosin-7B [K24220]
  MYH9 (104538052): myosin-9 isoform X1 [K10352]
  MYH10 (104548927): myosin-10 [K10352]
  MYL1 (104539288): myosin light chain 1/3, skeletal muscle isoform isoform X1 [K05738]
  MYL3 (104548674): myosin light chain 3 [K12749]
  MYL4 (104537637): myosin light chain 4 [K12750]
  104534110: myosin regulatory light chain 2A, cardiac muscle isoform [K10351]
  104534675: myosin regulatory light polypeptide 9 [K12755]
  104539429: myosin regulatory light polypeptide 9-like [K12755]
  MYBPC1 (104541006): myosin-binding protein C, slow-type [K12557]
  104536002: myosin-binding protein H-like [K24494]
  104547844: actin, alpha skeletal muscle [K10354]
  104542631: actin, alpha cardiac muscle 1-like isoform X1 [K12314]
  TNNC1 (104535286): troponin C, slow skeletal and cardiac muscles isoform X1 [K05865]
  104535545: troponin I, slow skeletal muscle [K10371]
  TNNI2 (104544374): troponin I, fast skeletal muscle [K12043]
  TNNT3 (104537590): troponin T, fast skeletal muscle [K12046]
  TNNT2 (104538526): troponin T, cardiac muscle [K12045]
  104534957: tropomyosin alpha-4 chain-like [K10373]
  104536642: tropomyosin alpha-1 chain [K10375]
  MYOT (104542571): myotilin [K19875]
  SYNPO2 (104546474): synaptopodin-2 [K24066]
  NEBL (104547000): nebulette [K25865]
  MYOZ3 (104545126): myozenin-3 [K26050]
  MYOZ2 (104546473): myozenin-2 [K26050]
  MYOZ1 (104546491): myozenin-1 isoform X1 [K26050]
  PDLIM4 (104544909): PDZ and LIM domain protein 4 [K23353]
  PDLIM1 (104543478): PDZ and LIM domain protein 1 isoform X1 [K23353]
  PDLIM3 (104533344): PDZ and LIM domain protein 3 [K23353]
  CAPZA1 (104534767): F-actin-capping protein subunit alpha-1 [K10364]
  104535879: LOW QUALITY PROTEIN: F-actin-capping protein subunit alpha-2-like [K10364]
  CAPZA2 (104547855): F-actin-capping protein subunit alpha-2 [K10364]
  CAPZB (104544700): F-actin-capping protein subunit beta [K10365]
  104544603: xin actin-binding repeat-containing protein 1-like [K27381]
  NRAP (104543859): nebulin-related-anchoring protein [K24421]
  MYPN (104537586): myopalladin [K22028]
  104539669: PDZ and LIM domain protein 5-like [K19867]
  104545290: PDZ and LIM domain protein 7-like [K19867]
  LDB3 (104541340): LIM domain-binding protein 3 [K19867]
  104542719: PDZ and LIM domain protein 7-like [K19867]
  104536258: LOW QUALITY PROTEIN: tropomodulin-4-like [K10370]
  104536862: tropomodulin-2-like [K10370]
  TMOD3 (104538706): tropomodulin-3 [K10370]
  TMOD1 (104543647): tropomodulin-1 [K10370]
  ZYX (104546736): zyxin [K06273]
  FHL1 (104537772): four and a half LIM domains protein 1 isoform X1 [K14365]
  FHL2 (104546463): four and a half LIM domains protein 2 [K14380]
  FHL3 (104540915): four and a half LIM domains protein 3 [K24414]
  LMOD1 (104548586): leiomodin-1 [K22030]
  LMOD2 (104533125): leiomodin-2 [K22030]
  LMOD3 (104537691): leiomodin-3 [K22030]
  ANKRD1 (104545270): ankyrin repeat domain-containing protein 1 [K21433]
  ANKRD2 (104544740): LOW QUALITY PROTEIN: ankyrin repeat domain-containing protein 2 [K21434]
  104539576: inverted formin-2-like [K23958]
  DAAM2 (104539075): disheveled-associated activator of morphogenesis 2 [K04512]
  104537564: disheveled-associated activator of morphogenesis 1 [K04512]
  MYOM1 (104536643): myomesin-1 [K24495]
  MYOM3 (104542792): myomesin-3 [K24495]
  MYOM2 (104533352): myomesin-2 [K24495]
  104539039: alpha-enolase isoform X1 [K01689; EC 4.2.1.11]
  104536301: gamma-enolase isoform X1 [K01689; EC 4.2.1.11]
  ANK2 (104545354): LOW QUALITY PROTEIN: ankyrin-2 [K09255]
  TRIM55 (104540366): tripartite motif-containing protein 55 [K10654]
  TRIM63 (104546362): E3 ubiquitin-protein ligase TRIM63 [K10655; EC 2.3.2.27]
  AMPD3 (104545079): AMP deaminase 3 [K01490; EC 3.5.4.6]
  AMPD1 (104533903): AMP deaminase 1 [K01490; EC 3.5.4.6]
  104548251: nesprin-2-like [K19346]
  SUN2 (104544748): LOW QUALITY PROTEIN: SUN domain-containing protein 2 [K19347]
  104537740: SUN domain-containing protein 1-like [K19347]
  TMEM43 (104542514): transmembrane protein 43 [K27488]
  LBR (104541373): lamin-B receptor [K19532; EC 1.3.1.70]
  LMNA (104543711): lamin [K12641]
  104544513: lamin-B1-like [K07611]
  104536345: lamin-L(III)-like [K07611]
  104533243: lamin-B2 [K07611]
